L-histidine biosynthesis in Mycolicibacterium obuense

Class: Amino-acid biosynthesis. Proteins placed by automatic annotation (unreviewed entries).

Sub-pathway: L-histidine from 5-phospho-alpha-D-ribose 1-diphosphate
Step 1 of 9: ATP phosphoribosyltransferase (EC 2.4.2.17). Genes: hisG (WN67_23635, A0A0J6WAT0)
  1-(5-phospho-beta-D-ribosyl)-ATP + diphosphate = 5-phospho-alpha-D-ribose 1-diphosphate + ATP [RHEA:18473]
Step 2 of 9: phosphoribosyl-ATP diphosphatase (EC 3.6.1.31). Genes: hisE (WN67_23630, A0A0J6WBF5)
  1-(5-phospho-beta-D-ribosyl)-ATP + H2O = 1-(5-phospho-beta-D-ribosyl)-5'-AMP + diphosphate + H(+) [RHEA:22828]
Step 3 of 9: phosphoribosyl-AMP cyclohydrolase (EC 3.5.4.19); phosphoribosyl-ATP diphosphatase (EC 3.6.1.31). Genes: hisI (WN67_23120, A0A0J6Z7Z6)
  1-(5-phospho-beta-D-ribosyl)-5'-AMP + H2O = 1-(5-phospho-beta-D-ribosyl)-5-[(5-phospho-beta-D-ribosylamino)methylideneamino]imidazole-4-carboxamide [RHEA:20049]
  1-(5-phospho-beta-D-ribosyl)-ATP + H2O = 1-(5-phospho-beta-D-ribosyl)-5'-AMP + diphosphate + H(+) [RHEA:22828]
Step 4 of 9: 1-(5-phosphoribosyl)-5-[(5-phosphoribosylamino)methylideneamino]imidazole-4-carboxamide isomerase (EC 5.3.1.16); phosphoribosylanthranilate isomerase (EC 5.3.1.24). Genes: priA (WN67_23135, A0A0M2JXN6)
  1-(5-phospho-beta-D-ribosyl)-5-[(5-phospho-beta-D-ribosylamino)methylideneamino]imidazole-4-carboxamide = 5-[(5-phospho-1-deoxy-D-ribulos-1-ylimino)methylamino]-1-(5-phospho-beta-D-ribosyl)imidazole-4-carboxamide [RHEA:15469]
  N-(5-phospho-beta-D-ribosyl)anthranilate = 1-(2-carboxyphenylamino)-1-deoxy-D-ribulose 5-phosphate [RHEA:21540]
Step 5 of 9: imidazole glycerol-phosphate synthase (EC 4.3.2.10). Genes: hisF (WN67_23125, A0A0M2JYA9)
  5-[(5-phospho-1-deoxy-D-ribulos-1-ylimino)methylamino]-1-(5-phospho-beta-D-ribosyl)imidazole-4-carboxamide + L-glutamine = D-erythro-1-(imidazol-4-yl)glycerol 3-phosphate + 5-amino-1-(5-phospho-beta-D-ribosyl)imidazole-4-carboxamide + L-glutamate + H(+) [RHEA:24793]
Step 5 of 9: imidazole glycerol-phosphate synthase (EC 4.3.2.10); glutaminase (EC 3.5.1.2). Genes: hisH (WN67_23140, A0A0M2JXG3)
  5-[(5-phospho-1-deoxy-D-ribulos-1-ylimino)methylamino]-1-(5-phospho-beta-D-ribosyl)imidazole-4-carboxamide + L-glutamine = D-erythro-1-(imidazol-4-yl)glycerol 3-phosphate + 5-amino-1-(5-phospho-beta-D-ribosyl)imidazole-4-carboxamide + L-glutamate + H(+) [RHEA:24793]
  L-glutamine + H2O = L-glutamate + NH4(+) [RHEA:15889]
Step 6 of 9: imidazoleglycerol-phosphate dehydratase (EC 4.2.1.19). Genes: hisB (WN67_23145, A0A0M2JSS1)
  D-erythro-1-(imidazol-4-yl)glycerol 3-phosphate = 3-(imidazol-4-yl)-2-oxopropyl phosphate + H2O [RHEA:11040]
Step 7 of 9: histidinol-phosphate transaminase (EC 2.6.1.9). Genes: hisC (WN67_23150, A0A0J6WG60)
  L-histidinol phosphate + 2-oxoglutarate = 3-(imidazol-4-yl)-2-oxopropyl phosphate + L-glutamate [RHEA:23744]
Step 8 of 9: histidinol-phosphatase (EC 3.1.3.15). Genes: WN67_09425 (A0A0J6Y500), WN67_01545 (A0A0M2K9U1)
  L-histidinol phosphate + H2O = L-histidinol + phosphate [RHEA:14465]
Step 9 of 9: histidinol dehydrogenase (EC 1.1.1.23). Genes: hisD (WN67_23155, A0A0M2JYB6)
  L-histidinol + 2 NAD(+) + H2O = L-histidine + 2 NADH + 3 H(+) [RHEA:20641]
